AGORA2 Enorma massiliensis ERR1022365: genome-scale metabolic model of Enorma massiliensis ERR1022365 (version 2.01)
AGORA2 reconstructs the metabolism of human-associated microbes: drafts from KBase/ModelSEED refined with the DEMETER pipeline (Heinken et al. 2023, PMID 36658342).

The model has 904 reactions, 855 metabolites and 506 genes. Metabolites by compartment: cytosol 759, extracellular space 96.

Subsystems (reactions, genes):
- Glycerophospholipid metabolism: 141, 14
- Exchange/demand reaction: 108, 101
- Transport, extracellular: 104, 74
- Fatty acid synthesis: 88, 5
- Cell wall biosynthesis: 39, 21
- Nucleotide interconversion: 36, 18
- Glycolysis/gluconeogenesis: 28, 26
- Valine, leucine, and isoleucine metabolism: 19, 10
- Folate metabolism: 19, 12
- Pyruvate metabolism: 18, 16
- Peptide metabolism: 18, 4
- Ubiquinone and other terpenoid-quinone biosynthesis: 14, 1
- Glycine, serine, alanine, and threonine metabolism: 13, 13
- Terpenoid backbone biosynthesis: 13, 7
- Arginine and proline metabolism: 12, 13
- Aminosugar metabolism: 12, 13
- Methionine and cysteine metabolism: 12, 11
- Purine synthesis: 11, 10
- Starch and sucrose metabolism: 11, 9
- Pentose phosphate pathway: 11, 15
- Histidine metabolism: 10, 10
- Phenylalanine metabolism: 10, 11
- NAD metabolism: 10, 7
- Purine catabolism: 9, 6
- Galactose metabolism: 9, 10
- Pyrimidine synthesis: 9, 14
- CoA synthesis: 8, 7
- Thiamine metabolism: 8, 5
- Reactions with no subsystem: 8, 7
- Vitamin B6 metabolism: 7, 4
- Citric acid cycle: 7, 4
- Fructose and mannose metabolism: 7, 9
- Vitamin B12 metabolism: 6, 0
- Pyrimidine catabolism: 6, 4
- Urea cycle: 5, 4
- Alanine and aspartate metabolism: 5, 6
- Glutamate metabolism: 5, 8
- Propanoate metabolism: 4, 5
- Nucleotide salvage pathway: 4, 4
- Plant polysaccharide degradation: 4, 1
- Fatty acid oxidation: 3, 4
- Lysine metabolism: 3, 5
- Cholesterol metabolism: 3, 1
- Vitamin B2 metabolism: 3, 2
- Tyrosine metabolism: 3, 5
- Glutathione metabolism: 2, 4
- Nucleotide sugar metabolism: 2, 4
- Lipopolysaccharide biosynthesis: 2, 3
- Glyoxylate and dicarboxylate metabolism: 2, 3
- Unassigned: 2, 4
- Aminobenzoate degradation: 1, 1
- Pentose and glucuronate interconversions: 1, 1
- Biotin metabolism: 1, 2
- Benzoate degradation: 1, 2
- Others: 1, 1
- tRNA Charging: 1, 1
- Tetrahydrobiopterin metabolism: 1, 1
- Squalene and cholesterol synthesis: 1, 1
- Oxidative phosphorylation: 1, 1
- ROS detoxification: 1, 1
- Sulfur metabolism: 1, 1